Arginine biosynthesis in Paroceanicella profunda D4M1

Genome GCF_005887635.2 (Alphaproteobacteria); 11 of 12 orthologous groups present.

- ArgA, N-acetylglutamate synthase (COG1246; EC 2.3.1.1): FDP22_RS02520 (WP_138576495.1, 178 aa), FDP22_RS17400 (WP_138575961.1, 292 aa)
- ArgJ, Glutamate N-acetyltransferase (ornithine transacetylase) (COG1364; EC 2.3.1.1;EC 2.3.1.35): FDP22_RS09780 (WP_138571912.1, 452 aa)
- ArgB, N-acetylglutamate kinase (COG0548; EC 2.7.2.8): FDP22_RS01515 (WP_239031840.1, 300 aa)
- ArgC, N-acetyl-gamma-glutamylphosphate reductase (COG0002; EC 1.2.1.38): FDP22_RS06975 (WP_138572404.1, 325 aa), FDP22_RS12400 (WP_138578859.1, 307 aa)
- ArgD, Acetylornithine aminotransferase (COG4992; EC 2.6.1.11;EC 2.6.1.17): FDP22_RS00165 (WP_138575819.1, 392 aa)
- ArgE, Acetylornithine deacetylase (COG0624; EC 3.5.1.16): FDP22_RS00415 (WP_138577346.1, 373 aa), FDP22_RS00420 (WP_170317531.1, 472 aa), FDP22_RS00705 (WP_138577246.1, 381 aa), FDP22_RS03110 (WP_138577614.1, 391 aa), FDP22_RS03360 (WP_138577523.1, 424 aa), FDP22_RS04845 (WP_138575566.1, 416 aa), FDP22_RS09870 (WP_170317648.1, 386 aa), FDP22_RS10950 (WP_138572893.1, 459 aa), FDP22_RS17670 (WP_138575911.1, 416 aa), FDP22_RS19025 (WP_138573649.1, 427 aa), FDP22_RS19060 (WP_138573635.1, 378 aa), FDP22_RS24230 (WP_138578995.1, 464 aa)
- CarA, Carbamoylphosphate synthase small subunit (COG0505; EC 6.3.5.5): FDP22_RS12870 (WP_138574205.1, 384 aa)
- CarB, Carbamoylphosphate synthase large subunit (COG0458; EC 6.3.5.5): FDP22_RS17875 (WP_138575875.1, 1079 aa)
- ArgF, Ornithine carbamoyltransferase (COG0078; EC 2.1.3.3): FDP22_RS00170 (WP_138575818.1, 309 aa)
- ArgG, Argininosuccinate synthase (COG0137; EC 6.3.4.5): FDP22_RS06560 (WP_138577711.1, 408 aa)
- ArgH, Argininosuccinate lyase (COG0165; EC 4.3.2.1): FDP22_RS10430 (WP_138572700.1, 464 aa), FDP22_RS24065 (WP_138579402.1, 503 aa)
Not found in this genome: ArgD (COG0160)
